MapMan bin: Protein biosynthesis > translation initiation > Pre-Initiation Complex (PIC) module > eIF3 mRNA-to-PIC binding complex > component eIF3c
Species: Arabidopsis thaliana
Database: MapMan bin assignment (PLAZA 5.0)
Identifier: 17.4.1.3.3
Parent bin: Protein biosynthesis > translation initiation > Pre-Initiation Complex (PIC) module > eIF3 mRNA-to-PIC binding complex

Genes assigned to this bin (2):
- TIF3C2 (eukaryotic translation initiation factor 3 subunit C2)
- EIF3C (eukaryotic translation initiation factor 3C)
